Target: Iqgap3
Organism: Rattus norvegicus (translated from human by orthology)
Identifier: D3ZCS4

Regulation collected from pathway and interaction resources:
- Cdc42 activates Iqgap3 [HINT, Wang; PMID 26496610, 33961781, 35271311]
- Signalling regulators without a cited paper, each activates Iqgap3: A0A8I5Y5L2, Rac2, Rac3 [Wang]
- A0A0G2JSI8 regulates transcription of Iqgap3 [HTRIdb; PMID 20610535]
- E2f4 regulates transcription of Iqgap3 [ENCODE-proximal, HTRIdb, PAZAR, ReMap, DoRothEA confidence B; PMID 17531812]
- Foxp3 regulates transcription of Iqgap3 [HTRIdb; PMID 20554955]